# Cell wall organisation > hemicellulose > xylan > biosynthesis > glucuronosyltransferase activities

Organism: Daucus carota
Source: MapMan bin assignment (PLAZA 5.0)

Cell wall organisation > hemicellulose > xylan > biosynthesis > glucuronosyltransferase activities > glucuronosyltransferase (GUX) (1):
DCAR_012772

Cell wall organisation > hemicellulose > xylan > biosynthesis > glucuronosyltransferase activities > glucuronoxylan glucuronosyltransferase (IRX7) (2):
DCAR_015512, DCAR_018773

Identifier: 21.2.2.1.2
Parent bin: Cell wall organisation > hemicellulose > xylan > biosynthesis
Child terms with annotated genes: Cell wall organisation > hemicellulose > xylan > biosynthesis > glucuronosyltransferase activities > glucuronosyltransferase (GUX) (1); Cell wall organisation > hemicellulose > xylan > biosynthesis > glucuronosyltransferase activities > glucuronoxylan glucuronosyltransferase (IRX7) (2)
